Oxidative Phosphorylation in Corynebacterium halotolerans YIM 70093 DSM 44683
Subsystem of EMBL GEMs Corynebacterium halotolerans YIM 70093 DSM 44683, a genome-scale metabolic model of Corynebacterium halotolerans YIM 70093 DSM 44683. It holds 16 reactions and 33 genes.
The model file names no subsystems; reactions are grouped by the subsystem or pathway that their identifiers have in BiGG, VMH, KEGG or MetaCyc, so a group may be only a fragment of its pathway.

1. Cytochrome oxidase bd (ubiquinol-8: 2 protons)
   2 H+ [cytosol] + 0.5 O2 [cytosol] + Ubiquinol-8 [cytosol] → H2O [cytosol] + Ubiquinone-8 [cytosol] + 2 H+ [extracellular space]
   Genes: WP_015402258.1 and WP_015402259.1 and WP_015402260.1 and WP_034991193.1

2. Glucose dehydrogenase (ubiquinone-8 as acceptor) (periplasm)
   Ubiquinone-8 [cytosol] + D-Glucose [periplasm] + H2O [periplasm] → Ubiquinol-8 [cytosol] + D-Gluconate [periplasm] + H+ [periplasm]
   Genes: WP_015400260.1

3. L-Lactate dehydrogenase (ubiquinone), EC 1.1.2.3
   L-Lactate + Ubiquinone-8 → Pyruvate + Ubiquinol-8  (cytosol)
   Genes: WP_015399598.1 and WP_015399599.1 and WP_015399600.1

4. Pyruvate oxidase
   H2O + Pyruvate + Ubiquinone-8 → Acetate + CO2 + Ubiquinol-8  (cytosol)
   Genes: WP_015401811.1

5. NADH dehydrogenase (ubiquinone-8 )
   H+ + NADH + Ubiquinone-8 → NAD+ + Ubiquinol-8  (cytosol)
   Genes: WP_015400859.1

6. NADPH Quinone Reductase (Ubiquinone-8)
   H+ + NADPH + Ubiquinone-8 → NADP+ + Ubiquinol-8  (cytosol)
   Genes: WP_015400945.1

7. Nitrate reductase (Ubiquinol-8)
   2 H+ [cytosol] + Nitrate [cytosol] + Ubiquinol-8 [cytosol] → H2O [cytosol] + Nitrite [cytosol] + Ubiquinone-8 [cytosol] + 2 H+ [extracellular space]
   Genes: WP_015400633.1 and WP_015400634.1 and WP_015400635.1 and WP_015400636.1

8. Nitrite Reductase (NADH), EC 1.7.1.4
   5 H+ + 3 NADH + Nitrite → 2 H2O + 3 NAD+ + Ammonium  (cytosol)
   Genes: WP_015400333.1 and WP_015400334.1 and WP_015401972.1

9. QRr
   H+ + NADPH + Ubiquinone → NADP+ + Ubiquinol  (cytosol)
   Genes: WP_015399706.1

10. Thioredoxin reductase (NADPH), EC 1.8.1.9
   H+ + NADPH + Oxidized thioredoxin → NADP+ + Reduced thioredoxin  (cytosol)
   Genes: WP_015400103.1 or WP_015401699.1 or WP_015402093.1 or WP_015402212.1 or WP_015402213.1

11. Crotonobetainyl-CoA: carnitine CoA transferase, EC 2.8.3.21
   L-Carnitine + Crotonobetainyl-CoA ⇌ L-Carnitinyl-CoA + Crotonobetaine  (cytosol)
   Genes: WP_015399591.1

12. Carnityl-CoA dehydratse, EC 4.2.1.149
   L-Carnitinyl-CoA ⇌ Crotonobetainyl-CoA + H2O  (cytosol)
   Genes: WP_015400968.1

13. CYO1a
   2 H+ [cytosol] + 2 Ferricytochrome c [cytosol] + Ubiquinol [cytosol] → 2 H+ [extracellular space] + 2 Ferrocytochrome c C42H53FeN8O6S2 [cytosol] + Ubiquinone [cytosol]
   Genes: WP_015401344.1 and WP_027004077.1 and WP_027004078.1

14. CYO1b
   0.5 O2 + 2 Ferrocytochrome c C42H53FeN8O6S2 → H2O + 2 Ferricytochrome c  (cytosol)
   Genes: WP_015400946.1 and WP_015401347.1 and WP_027004250.1 and WP_081602116.1

15. L-Lactate dehydrogenase (menaquinone), EC 1.1.2.3
   L-Lactate + Menaquinone 8 → Menaquinol 8 + Pyruvate  (cytosol)
   Genes: WP_015399598.1 and WP_015399599.1 and WP_015399600.1

16. Nitrate reductase (Menaquinol-8)
   2 H+ [cytosol] + Menaquinol 8 [cytosol] + Nitrate [cytosol] → H2O [cytosol] + Menaquinone 8 [cytosol] + Nitrite [cytosol] + 2 H+ [extracellular space]
   Genes: WP_015400633.1 and WP_015400634.1 and WP_015400635.1 and WP_015400636.1

Genes: WP_015399591.1, WP_015400968.1, WP_015401344.1, WP_027004077.1, WP_027004078.1, WP_015400946.1, WP_015401347.1, WP_027004250.1, WP_081602116.1, WP_015402258.1, WP_015402259.1, WP_015402260.1, WP_034991193.1, WP_015400260.1, WP_015399598.1, WP_015399599.1, WP_015399600.1, WP_015400859.1, WP_015400945.1, WP_015400633.1, WP_015400634.1, WP_015400635.1, WP_015400636.1, WP_015400333.1, WP_015400334.1, WP_015401972.1, WP_015401811.1, WP_015399706.1, WP_015400103.1, WP_015401699.1, WP_015402093.1, WP_015402212.1, WP_015402213.1